Organism: Candidatus Saccharibacteria bacterium GW2011 GWC2 44 17, genome GCA_001029695.1 (Other_Bacteria); 10 of 11 orthologous groups of one pathway present.

- MurA, UDP-N-acetylglucosamine enolpyruvyl transferase (COG0766; EC 2.5.1.7): UW38_C0001G0482 (AKM80335.1, 509 aa)
  phosphoenolpyruvate + UDP-N-acetyl-alpha-D-glucosamine = UDP-N-acetyl-3-O-(1-carboxyvinyl)-alpha-D-glucosamine + phosphate
- MurB, UDP-N-acetylmuramate dehydrogenase (COG0812; 1.3.1.98): UW38_C0001G0479 (AKM80332.1, 342 aa)
  UDP-N-acetyl-alpha-D-muramate + NADP(+) = UDP-N-acetyl-3-O-(1-carboxyvinyl)-alpha-D-glucosamine + NADPH + H(+)
- MurC, UDP-N-acetylmuramate-alanine ligase (COG0773; EC 6.3.2.8): UW38_C0001G0614 (AKM80459.1, 414 aa)
  UDP-N-acetyl-alpha-D-muramate + L-alanine + ATP = UDP-N-acetyl-alpha-D-muramoyl-L-alanine + ADP + phosphate + H(+)
- MurD, UDP-N-acetylmuramoylalanine-D-glutamate ligase (COG0771; EC 6.3.2.9): UW38_C0001G1028 (AKM80858.1, 442 aa)
  UDP-N-acetyl-alpha-D-muramoyl-L-alanine + D-glutamate + ATP = UDP-N-acetyl-alpha-D-muramoyl-L-alanyl-D-glutamate + ADP + phosphate + H(+)
- MurE, UDP-N-acetylmuramyl tripeptide synthase (COG0769; EC 6.3.2.13): UW38_C0001G0510 (AKM80360.1, 423 aa), UW38_C0001G0795 (AKM80635.1, 429 aa)
  UDP-N-acetyl-alpha-D-muramoyl-L-alanyl-D-glutamate + meso-2,6-diaminopimelate + ATP = UDP-N-acetyl-alpha-D-muramoyl-L-alanyl-gamma-D-glutamyl-meso-2,6-diaminopimelate + ADP + phosphate + H(+)
- MurF, UDP-N-acetylmuramyl pentapeptide synthase (COG0770; EC 6.3.2.10): UW38_C0001G0347 (AKM80209.1, 437 aa)
  UDP-N-acetyl-alpha-D-muramoyl-L-alanyl-gamma-D-glutamyl-L-lysine + D-alanyl-D-alanine + ATP = UDP-N-acetyl-alpha-D-muramoyl-L-alanyl-gamma-D-glutamyl-L-lysyl-D-alanyl-D-alanine + ADP + phosphate + H(+)
- Rfe, UDP-N-acetylmuramyl pentapeptide phosphotransferase/UDP-N-acetylglucosamine-1-phosphate transferase (COG0472; EC 2.7.8.13): UW38_C0001G1072 (AKM80902.1, 346 aa)
  UDP-N-acetyl-alpha-D-muramoyl-L-alanyl-gamma-D-glutamyl-L-lysyl-D-alanyl-D-alanine + di-trans,octa-cis-undecaprenyl phosphate = Mur2Ac(oyl-L-Ala-gamma-D-Glu-L-Lys-D-Ala-D-Ala)-di-trans,octa-cis-undecaprenyl diphosphate + UMP
- MurG, UDP-N-acetylglucosamine:LPS N-acetylglucosamine transferase (COG0707; EC 2.4.1.227): UW38_C0001G1074 (AKM80904.1, 331 aa)
  Mur2Ac(oyl-L-Ala-gamma-D-Glu-L-Lys-D-Ala-D-Ala)-di-trans,octa-cis-undecaprenyl diphosphate + UDP-N-acetyl-alpha-D-glucosamine = beta-D-GlcNAc-(1->4)-Mur2Ac(oyl-L-Ala-gamma-D-Glu-L-Lys-D-Ala-D-Ala)-di-trans,octa-cis-undecaprenyl diphosphate + UDP + H(+)
- MurI, Glutamate racemase (COG0796; EC 5.1.1.3): UW38_C0001G0959 (AKM80789.1, 219 aa)
  L-glutamate = D-glutamate
- DdlA, D-alanine-D-alanine ligase (COG1181; EC 6.3.2.4): UW38_C0001G0396 (AKM80253.1, 352 aa), UW38_C0001G0558 (AKM80406.1, 326 aa)
  2 D-alanine + ATP = D-alanyl-D-alanine + ADP + phosphate + H(+)
Not found in this genome: Alr (COG0787)

Pathway or system: Mureine biosynthesis.
